# Nutrient uptake > sulfur assimilation > sulfite detoxification

Organism: Lonicera japonica
Source: MapMan bin assignment (PLAZA 5.0)

Nutrient uptake > sulfur assimilation > sulfite detoxification > sulfite oxidase (1):
- Lj7A608G42

Identifier: 25.2.2
Parent bin: Nutrient uptake > sulfur assimilation
Child terms with annotated genes: Nutrient uptake > sulfur assimilation > sulfite detoxification > sulfite oxidase (1)
